NADH dehydrogenase in Frankia alni ACN14a

Genome GCF_000058485.1 (Actinomycetota); 13 of 15 orthologous groups present.

- NuoD, NADH:ubiquinone oxidoreductase 49 kD subunit (chain D) (COG0649; EC 7.1.1.2): FRAAL_RS04460 (WP_011602262.1, 470 aa)
  a ubiquinone + NADH + 5 H(+)(in) = a ubiquinol + NAD(+) + 4 H(+)(out)
- NuoK, NADH:ubiquinone oxidoreductase subunit 11 or 4L (chain K) (COG0713; EC 7.1.1.2): FRAAL_RS04495 (WP_011602269.1, 99 aa)
  a ubiquinone + NADH + 5 H(+)(in) = a ubiquinol + NAD(+) + 4 H(+)(out)
- NuoA, NADH:ubiquinone oxidoreductase subunit 3 (chain A) (COG0838; EC 7.1.1.2): FRAAL_RS04445 (WP_041938839.1, 120 aa)
  a ubiquinone + NADH + 5 H(+)(in) = a ubiquinol + NAD(+) + 4 H(+)(out)
- NuoJ, NADH:ubiquinone oxidoreductase subunit 6 (chain J) (COG0839; EC 7.1.1.2): FRAAL_RS04490 (WP_011602268.1, 358 aa)
  a ubiquinone + NADH + 5 H(+)(in) = a ubiquinol + NAD(+) + 4 H(+)(out)
- NuoC, NADH:ubiquinone oxidoreductase 27 kD subunit (chain C) (COG0852; EC 7.1.1.2): FRAAL_RS04455 (WP_011602261.1, 250 aa)
  a ubiquinone + NADH + 5 H(+)(in) = a ubiquinol + NAD(+) + 4 H(+)(out)
- NuoH, NADH:ubiquinone oxidoreductase subunit 1 (chain H) (COG1005; EC 7.1.1.2): FRAAL_RS04480 (WP_011602266.1, 449 aa)
  a ubiquinone + NADH + 5 H(+)(in) = a ubiquinol + NAD(+) + 4 H(+)(out)
- NuoN, NADH:ubiquinone oxidoreductase subunit 2 (chain N) (COG1007; EC 7.1.1.2): FRAAL_RS04510 (WP_011602272.1, 524 aa)
  a ubiquinone + NADH + 5 H(+)(in) = a ubiquinol + NAD(+) + 4 H(+)(out)
- NuoM, NADH:ubiquinone oxidoreductase subunit 4 (chain M) (COG1008; EC 7.1.1.2): FRAAL_RS04505 (WP_011602271.1, 610 aa)
  a ubiquinone + NADH + 5 H(+)(in) = a ubiquinol + NAD(+) + 4 H(+)(out)
- NuoL, Membrane H+-translocase/NADH:ubiquinone oxidoreductase subunit 5 (chain L)/Multisubunit Na+/H+ antiporter, MnhA subunit (COG1009; EC 7.1.1.2): FRAAL_RS04500 (WP_011602270.1, 661 aa)
  a ubiquinone + NADH + 5 H(+)(in) = a ubiquinol + NAD(+) + 4 H(+)(out)
- NuoG, NADH dehydrogenase/NADH:ubiquinone oxidoreductase 75 kD subunit (chain G) (COG1034; EC 7.1.1.2): FRAAL_RS04475 (WP_011602265.1, 906 aa)
  a ubiquinone + NADH + 5 H(+)(in) = a ubiquinol + NAD(+) + 4 H(+)(out)
- NuoI, Formate hydrogenlyase subunit 6/NADH:ubiquinone oxidoreductase 23 kD subunit (chain I) (COG1143; EC 7.1.1.2): FRAAL_RS04485 (WP_011602267.1, 220 aa)
  a ubiquinone + NADH + 5 H(+)(in) = a ubiquinol + NAD(+) + 4 H(+)(out)
- NuoF, NADH:ubiquinone oxidoreductase, NADH-binding 51 kD subunit (chain F) (COG1894; EC 7.1.1.2): FRAAL_RS04470 (WP_011602264.1, 443 aa), FRAAL_RS17315 (WP_041939422.1, 472 aa)
  a ubiquinone + NADH + 5 H(+)(in) = a ubiquinol + NAD(+) + 4 H(+)(out)
- NuoE, NADH:ubiquinone oxidoreductase 24 kD subunit (chain E) (COG1905; EC 7.1.1.2): FRAAL_RS04465 (WP_041938841.1, 256 aa)
  a ubiquinone + NADH + 5 H(+)(in) = a ubiquinol + NAD(+) + 4 H(+)(out)
Not found in this genome: NuoB (COG0377), NDUFA12 (COG3761)
